Organism: Gymnopus androsaceus JB14. Proteins placed by automatic annotation (unreviewed entries).

Sub-pathway: L-glutamate 5-semialdehyde from L-glutamate
Step 2 of 2: glutamate-5-semialdehyde dehydrogenase (EC 1.2.1.41). Genes: BT96DRAFT_957114 (A0A6A4HSA3)
  L-glutamate 5-semialdehyde + phosphate + NADP(+) = L-glutamyl 5-phosphate + NADPH + H(+) [RHEA:19541]

Sub-pathway: L-glutamate 5-semialdehyde from L-ornithine
Step 1 of 1: ornithine aminotransferase (EC 2.6.1.13). Genes: BT96DRAFT_996935 (A0A6A4HH27)
  a 2-oxocarboxylate + L-ornithine = L-glutamate 5-semialdehyde + an L-alpha-amino acid [RHEA:13877]

Sub-pathway: L-proline from L-glutamate 5-semialdehyde
Step 1 of 1: pyrroline-5-carboxylate reductase (EC 1.5.1.2). Genes: BT96DRAFT_956728 (A0A6A4HP17), BT96DRAFT_880860 (A0A6A4HV08)
  L-proline + NADP(+) = (S)-1-pyrroline-5-carboxylate + NADPH + 2 H(+) [RHEA:14109]

Pathway: L-proline biosynthesis (amino-acid biosynthesis) in Gymnopus androsaceus JB14.
